Agrobacterium tumefaciens 6N2
=============================

Carbohydrate-active enzymes of this genome, by CAZy family (locus or protein name [GenBank protein]).
Taxonomy ID: 358
Lineage: cellular organisms; Bacteria; Pseudomonadati; Pseudomonadota; Alphaproteobacteria; Hyphomicrobiales; Rhizobiaceae; Rhizobium/Agrobacterium group; Agrobacterium; complex; Agrobacterium tumefaciens
Glycoside Hydrolases (GH) in 44 proteins; GlycosylTransferases (GT) in 57 proteins; Carbohydrate Esterases (CE) in 4 proteins; Carbohydrate-Binding Modules (CBM) in 7 proteins

GH2 (2): AT6N2_C0766 [QTK78620.1]; AT6N2_C2919 [QTK80455.1]
GH3 (1): AT6N2_C0564 (NagZ) [QTK78448.1]
GH4 (2): AT6N2_L2122 (MelA) [QTK82794.1]; AT6N2_L2129 (MelA) [QTK82799.1]
GH8 (1): AT6N2_L0306 (CmcaX) [QTK81248.1]
GH10 (2): AT6N2_C1888 (XynA) [QTK79566.1]; AT6N2_C3257 (XynA) [QTK80737.1]
GH13 (3): AT6N2_C1921 (AglA) [QTK79595.1]; AT6N2_L1378 (AmyA) [QTK82156.1]; AT6N2_C3340 (AglA) [QTK80809.1]
GH15 (1): AT6N2_L2363 (CgA) [QTK83000.1]
GH16 (2): AT6N2_L1812 (ExsH) [QTK82521.1]; AT6N2_L0620 (ExoK) [QTK81518.1]
GH19 (1): AT6N2_C1423 [QTK79174.1]
GH20 (1): AT6N2_C2895 [QTK80432.1]
GH23 (4): AT6N2_C1337 (SlT) [QTK79103.1]; AT6N2_C0011 [QTK77986.1]; AT6N2_C0017 (YomI) [QTK77991.1]; AT6N2_L0084 (MltD) [QTK81061.1]
GH24 (1): AT6N2_C0432 [QTK78336.1]
GH25 (2): AT6N2_C2310 [QTK79938.1]; AT6N2_C0008 (YegX) [QTK77983.1]
GH26 (1): AT6N2_L0312 [QTK81254.1]
GH31 (1): AT6N2_L0281 (YihQ) [QTK81227.1]
GH32 (1): AT6N2_C1433 (BfrA) [QTK79183.1]
GH51 (1): AT6N2_L0095 (AbfA) [QTK81069.1]
GH102 (1): AT6N2_C2598 (MltA) [QTK80181.1]
GH103 (4): AT6N2_C2498 (MltB) [QTK80104.1]; AT6N2_C0007 (MltB) [QTK77982.1]; AT6N2_L1499 (MltB) [QTK82263.1]; AT6N2_C3094 (MltB) [QTK80601.1]
GH105 (1): AT6N2_L0128 [QTK81096.1]
GH140 (1): AT6N2_L0426 [QTK81352.1]
GH144 (1): AT6N2_L1314 [QTK82103.1]
GH154 (1): AT6N2_L0100 [QTK81073.1]
GHnc (2): AT6N2_C1948 [QTK79620.1]; AT6N2_C3146 [QTK80647.1]
GT1 (2): AT6N2_C2899 [QTK80436.1]; AT6N2_C2901 [QTK80438.1]
GT2 (16): AT6N2_C1751 (fragment) [QTK79445.1]; AT6N2_C2070 (YhjoP) [QTK79731.1]; AT6N2_C3255 (YibD) [QTK80736.1]; AT6N2_C3437 (ArnC) [QTK80891.1]; AT6N2_L0314 (YhjoP) [QTK81256.1]; AT6N2_L1853 (BcsA) [QTK82554.1]; AT6N2_L2043 (WbbL) [QTK82722.1]; AT6N2_L0623 (ExoA) [QTK81521.1]; AT6N2_L0430 (YibD) [QTK81356.1]; AT6N2_C3254 (ExoM) [QTK80735.1]; AT6N2_L0308 (BcsA) [QTK81250.1]; AT6N2_L0626 (ExoO) [QTK81523.1]; AT6N2_L2039 (YfdH) [QTK82718.1]; AT6N2_L0617 (ExoW) [QTK81515.1]; AT6N2_L0624 (ExoM) [QTK81522.1]; AT6N2_L0593 (ExoU) [QTK81496.1]
GT2+GT4 (1): AT6N2_L2041 (YibD) [QTK82720.1]
GT4 (15): AT6N2_C1885 [QTK79563.1]; AT6N2_C1086 (WcaL) [QTK78882.1]; AT6N2_C1886 (RfaB) [QTK79564.1]; AT6N2_C1896 (RfaB) [QTK79573.1]; AT6N2_C1830 (MfpsA) [QTK79515.1]; AT6N2_L0420 [QTK81347.1]; AT6N2_C3479 (LpcC) [QTK80928.1]; AT6N2_L1283 [QTK82072.1]; AT6N2_L0427 (RfaB) [QTK81353.1]; AT6N2_C2900 (WcaL) [QTK80437.1]; AT6N2_L0418 (WcaI) [QTK81345.1]; AT6N2_C3337 (MgtA) [QTK80806.1]; AT6N2_C2908 (WcaL) [QTK80445.1]; AT6N2_L0419 (WcaL) [QTK81346.1]; AT6N2_L2036 [QTK82716.1]
GT5 (2): AT6N2_C3073 (Glga2) [QTK80583.1]; AT6N2_L0575 (Glga1) [QTK81481.1]
GT19 (1): AT6N2_C0903 (LpxB) [QTK78738.1]
GT21 (1): AT6N2_C0447 [QTK78350.1]
GT25 (2): AT6N2_C0086 [QTK78050.1]; AT6N2_C0456 [QTK78358.1]
GT26 (2): AT6N2_C1930 (fragment) [QTK79603.1]; AT6N2_C3251 (WecG) [QTK80733.1]
GT28 (1): AT6N2_C0036 (MurG) [QTK78008.1]
GT30 (1): AT6N2_C1788 (WaaA) [QTK79478.1]
GT35 (1): AT6N2_L0572 (GlgP) [QTK81478.1]
GT51 (6): AT6N2_C2484 (PbpF) [QTK80092.1]; AT6N2_C0959 (MrcA) [QTK78783.1]; AT6N2_C1447 (PbpF) [QTK79197.1]; AT6N2_C2745 (MtgA) [QTK80307.1]; AT6N2_L1829 (PbpC) [QTK82533.1]; AT6N2_L1140 (MtgA) [QTK81955.1]
GT84+GH189+GH94 (1): AT6N2_C2735 (NdvB) [QTK80297.1]
GT119 (1): AT6N2_C0035 (FtsW) [QTK78007.1]
GT121 (1): AT6N2_C2065 [QTK79728.1]
GT140 (1): AT6N2_L1600 [QTK82344.1]
GTnc (1): AT6N2_L0621 (ExoL) [QTK81519.1]
CE4 (2): AT6N2_C3186 (Xyn11A) [QTK80677.1]; AT6N2_C3302 (PuuE) [QTK80774.1]
CE9 (1): AT6N2_C2880 (NagA) [QTK80421.1]
CE11 (1): AT6N2_C0051 (LpxC) [QTK78019.1]
CBM48+GH13 (4): AT6N2_L0573 (GlgB) [QTK81479.1]; AT6N2_L0577 (GlgX) [QTK81483.1]; AT6N2_C3070 (TreZ) [QTK80582.1]; AT6N2_L1321 (GlgX) [QTK82110.1]
CBM50 (2): AT6N2_C1283 (YgaU) [QTK79057.1]; AT6N2_L1512 (YfkN) [QTK82274.1]
CBM50+CBM50 (1): AT6N2_C0575 (YgeR) [QTK78457.1]